Limonene and pinene degradation - Actinokineospora auranticolor
KEGG pathway aaur00903
Organism: Actinokineospora auranticolor (Prokaryotes > Bacteria > Actinomycetota > Actinokineospora)
The steps and any description are KEGG's general ones. This genome's genes are matched to them by orthology.
Only part of this genome's gene assignments is listed here.
Class: Metabolism > Metabolism of terpenoids and polyketides

Reactions
* Perillyl aldehyde => Perillic acid. Perillyl aldehyde + H2O + NAD+ <=> Perillic acid + NADH + H+ (R06366, EC 1.2.1.3). Catalysed by aldehyde dehydrogenase (NAD+): V5P93_001394.
